Pseudoreaction in Rhizophagus irregularis DAOM 181602=DAOM 197198
Subsystem of Rhizophagus_irregularis_DAOM_181602=DAOM_197198_GEM (pwendering/RhiirGEM), a genome-scale metabolic model of Rhizophagus irregularis DAOM 181602=DAOM 197198. It holds 199 reactions.

1. protein biosynthesis
   0.0299927 l_glutamine + 0.0301976 l_phenylalanine + 0.0615074 l_valine + 0.0872772 l_alanine + 0.0594285 l_glutamate + 0.100069 glycine + 0.0142616 l_cysteine + 0.0519543 l_aspartate + 0.0158921 l_methionine + 0.0530976 l_asparagine + 0.0151788 l_histidine + 0.0672023 l_isoleucine + 0.0326309 l_arginine + 0.0610394 l_threonine + 0.0479445 l_proline + 0.0670137 l_lysine + 0.0826687 l_leucine + 0.00584367 l_tryptophan + 0.0896812 l_serine + 0.0243996 l_tyrosine → 0.99728 h2o + protein  (cytoplasm)
   Note: generated using BOFdat; protein content 0.106 g/gDW

2. dna synthesis n0
   0.0360022 datp + 0.0148088 dctp + 0.0130028 dgtp + 0.0370729 dttp → dna + 0.100887 ppi  (nucleus)
   Note: BOFdat DNA content 0.03 (default)

3. minerals
   0.02 k_plus + 0.03615 sulfate + 0.165 ca 2 plus + 0.001 cu 2 plus + 0.012 fe2 plus + 0.06201 fe 3 plus + 0.09918 cl_minus + 0.05885 co 2 plus + 0.125 mg 2 plus + 0.05425 zn 2 plus + 0.0009 mn 2 plus → minerals  (cytoplasm)

4. rna synthesis n0
   0.219826 atp + 0.107512 ctp + 0.212998 utp + 0.102407 gtp → 0.642742 ppi + rna  (nucleus)
   MetaNetX MNXR136596
   Note: BOFdat RNA content 0.205 (default)

5. slime tag 16 1 16 1 16 1 r0
   tag 16 1 16 1 16 1 → 0.762674 c16 1d11 chain + 0.800689 triglyceride_pseudometabolite  (endoplasmic reticulum)

6. collect acyl chains r0
   0.0071396 c16 0 chain + 0.0066668 c16 1d11 chain + 0.0001638 c18 0 chain + 0.0012734 c18 1d11 chain + 3.08e-05 c20 3 chain + 7.7e-05 c20 5 chain → generic acyl chain  (endoplasmic reticulum)

7. lipid biosynthesis r0
   1.15328 generic acyl chain + 0.229395 generic lipid backbone → lipid  (endoplasmic reticulum)

8. collect lipid backbones r0
   0.000129247 24_ethylcholesterol [endoplasmic reticulum] + 8.65564e-06 lanosterol [endoplasmic reticulum] + 3.55833e-05 cholesterol [endoplasmic reticulum] + 0.000437285 24_methylcholesterol [endoplasmic reticulum] + 0.000117237 24 ethylcholesta 5 22 dienol [endoplasmic reticulum] + 9.90648e-05 1 phosphatidyl myo inositol pseudometabolite [cytoplasm] + 0.000885481 1 2 diacyl sn glycerol pseudometabolite [endoplasmic reticulum] + 3.55782e-06 glucosylceramide_pseudometabolite [Golgi] + 2.85719e-06 2 lysophosphatidylcholine pseudometabolite [endoplasmic reticulum] + 0.000201621 phosphatidylethanolamine_pseudometabolite [endoplasmic reticulum] + 6.72948e-05 phosphatidylserine_pseudometabolite [endoplasmic reticulum] + 0.000646033 phosphatidylcholine_pseudometabolite [endoplasmic reticulum] + 0.079388 triglyceride_pseudometabolite [endoplasmic reticulum] → generic lipid backbone [endoplasmic reticulum]

9. slime tag 16 1 16 1 16 0 r0
   tag 16 1 16 1 16 0 → 0.25624 c16 0 chain + 0.508449 c16 1d11 chain + 0.802705 triglyceride_pseudometabolite  (endoplasmic reticulum)

10. slime tag 16 1 16 0 16 0 r0
   tag 16 1 16 0 16 0 → 0.51248 c16 0 chain + 0.254225 c16 1d11 chain + 0.804721 triglyceride_pseudometabolite  (endoplasmic reticulum)

11. slime tag 16 1 16 1 18 3 r0
   tag 16 1 16 1 18 3 → 0.508449 c16 1d11 chain + 0.278225 c18 3 chain + 0.824689 triglyceride_pseudometabolite  (endoplasmic reticulum)

12. slime tag 16 1 16 1 18 2 r0
   tag 16 1 16 1 18 2 → 0.508449 c16 1d11 chain + 0.28024 c18 2 chain + 0.826705 triglyceride_pseudometabolite  (endoplasmic reticulum)

13. slime tag 16 1 16 0 18 3 r0
   tag 16 1 16 0 18 3 → 0.25624 c16 0 chain + 0.254225 c16 1d11 chain + 0.278225 c18 3 chain + 0.826705 triglyceride_pseudometabolite  (endoplasmic reticulum)

14. slime tag 16 1 16 1 18 1 r0
   tag 16 1 16 1 18 1 → 0.508449 c16 1d11 chain + 0.282256 c18 1d11 chain + 0.828721 triglyceride_pseudometabolite  (endoplasmic reticulum)

15. slime tag 16 1 16 0 18 1 r0
   tag 16 1 16 0 18 1 → 0.25624 c16 0 chain + 0.254225 c16 1d11 chain + 0.282256 c18 1d11 chain + 0.830736 triglyceride_pseudometabolite  (endoplasmic reticulum)

16. slime tag 16 1 16 0 18 0 r0
   tag 16 1 16 0 18 0 → 0.25624 c16 0 chain + 0.254225 c16 1d11 chain + 0.284272 c18 0 chain + 0.832752 triglyceride_pseudometabolite  (endoplasmic reticulum)

17. slime tag 16 0 16 0 18 1 r0
   tag 16 0 16 0 18 1 → 0.51248 c16 0 chain + 0.282256 c18 1d11 chain + 0.832752 triglyceride_pseudometabolite  (endoplasmic reticulum)

18. slime tag 16 1 16 1 20 5 r0
   tag 16 1 16 1 20 5 → 0.508449 c16 1d11 chain + 0.302225 c20 5 chain + 0.848689 triglyceride_pseudometabolite  (endoplasmic reticulum)

19. slime tag 16 1 16 1 20 4 r0
   tag 16 1 16 1 20 4 → 0.508449 c16 1d11 chain + 0.30424 c20 4 chain + 0.850705 triglyceride_pseudometabolite  (endoplasmic reticulum)

20. slime tag 16 1 16 1 20 3 r0
   tag 16 1 16 1 20 3 → 0.508449 c16 1d11 chain + 0.306256 c20 3 chain + 0.852721 triglyceride_pseudometabolite  (endoplasmic reticulum)

21. slime tag 16 1 16 0 20 3 r0
   tag 16 1 16 0 20 3 → 0.25624 c16 0 chain + 0.254225 c16 1d11 chain + 0.306256 c20 3 chain + 0.854736 triglyceride_pseudometabolite  (endoplasmic reticulum)

22. slime tag 16 1 18 1 18 1 r0
   tag 16 1 18 1 18 1 → 0.254225 c16 1d11 chain + 0.564512 c18 1d11 chain + 0.856752 triglyceride_pseudometabolite  (endoplasmic reticulum)

23. slime tag 16 1 18 0 18 1 r0
   tag 16 1 18 0 18 1 → 0.254225 c16 1d11 chain + 0.284272 c18 0 chain + 0.282256 c18 1d11 chain + 0.858768 triglyceride_pseudometabolite  (endoplasmic reticulum)

24. slime tag 16 0 18 1 18 1 r0
   tag 16 0 18 1 18 1 → 0.25624 c16 0 chain + 0.564512 c18 1d11 chain + 0.858768 triglyceride_pseudometabolite  (endoplasmic reticulum)

25. slime tag 16 1 18 3 20 5 r0
   tag 16 1 18 3 20 5 → 0.254225 c16 1d11 chain + 0.278225 c18 3 chain + 0.302225 c20 5 chain + 0.872689 triglyceride_pseudometabolite  (endoplasmic reticulum)

26. slime tag 16 1 18 3 20 4 r0
   tag 16 1 18 3 20 4 → 0.254225 c16 1d11 chain + 0.278225 c18 3 chain + 0.30424 c20 4 chain + 0.874705 triglyceride_pseudometabolite  (endoplasmic reticulum)

27. slime tag 16 1 18 1 20 4 r0
   tag 16 1 18 1 20 4 → 0.254225 c16 1d11 chain + 0.282256 c18 1d11 chain + 0.30424 c20 4 chain + 0.878736 triglyceride_pseudometabolite  (endoplasmic reticulum)

28. slime tag 16 1 18 1 20 3 r0
   tag 16 1 18 1 20 3 → 0.254225 c16 1d11 chain + 0.282256 c18 1d11 chain + 0.306256 c20 3 chain + 0.880752 triglyceride_pseudometabolite  (endoplasmic reticulum)

29. slime tag 16 1 18 0 20 3 r0
   tag 16 1 18 0 20 3 → 0.25624 c16 0 chain + 0.254225 c16 1d11 chain + 0.306256 c20 3 chain + 0.854736 triglyceride_pseudometabolite  (endoplasmic reticulum)

30. slime tag 16 0 18 1 20 3 r0
   tag 16 0 18 1 20 3 → 0.25624 c16 0 chain + 0.282256 c18 1d11 chain + 0.306256 c20 3 chain + 0.882768 triglyceride_pseudometabolite  (endoplasmic reticulum)

31. slime tag 16 1 16 1 22 1 r0
   tag 16 1 16 1 22 1 → 0.508449 c16 1d11 chain + 0.338318 c22 1 chain + 0.884783 triglyceride_pseudometabolite  (endoplasmic reticulum)

32. slime tag 16 0 16 1 22 1 r0
   tag 16 0 16 1 22 1 → 0.25624 c16 0 chain + 0.254225 c16 1d11 chain + 0.338318 c22 1 chain + 0.886799 triglyceride_pseudometabolite  (endoplasmic reticulum)

33. slime tag 16 1 20 4 20 5 r0
   tag 16 1 20 4 20 5 → 0.254225 c16 1d11 chain + 0.30424 c20 4 chain + 0.302225 c20 5 chain + 0.898705 triglyceride_pseudometabolite  (endoplasmic reticulum)

34. slime tag 16 1 20 5 20 3 r0
   tag 16 1 20 5 20 3 → 0.254225 c16 1d11 chain + 0.306256 c20 3 chain + 0.302225 c20 5 chain + 0.900721 triglyceride_pseudometabolite  (endoplasmic reticulum)

35. slime tag 16 0 20 5 20 4 r0
   tag 16 0 20 5 20 4 → 0.25624 c16 0 chain + 0.30424 c20 4 chain + 0.302225 c20 5 chain + 0.900721 triglyceride_pseudometabolite  (endoplasmic reticulum)

36. slime tag 16 1 20 3 20 3 r0
   tag 16 1 20 3 20 3 → 0.254225 c16 1d11 chain + 0.612512 c20 3 chain + 0.904752 triglyceride_pseudometabolite  (endoplasmic reticulum)

37. slime tag 16 1 16 1 24 1 r0
   tag 16 1 16 1 24 1 → 0.508449 c16 1d11 chain + 0.36635 c24 1 chain + 0.912815 triglyceride_pseudometabolite  (endoplasmic reticulum)

38. slime tag 16 0 16 1 24 1 r0
   tag 16 0 16 1 24 1 → 0.25624 c16 0 chain + 0.254225 c16 1d11 chain + 0.36635 c24 1 chain + 0.91483 triglyceride_pseudometabolite  (endoplasmic reticulum)

39. slime tag 16 0 16 0 24 1 r0
   tag 16 0 16 0 24 1 → 0.51248 c16 0 chain + 0.36635 c24 1 chain + 0.916846 triglyceride_pseudometabolite  (endoplasmic reticulum)

40. slime tag 16 1 18 1 24 1 r0
   tag 16 1 18 1 24 1 → 0.254225 c16 1d11 chain + 0.282256 c18 1d11 chain + 0.36635 c24 1 chain + 0.940846 triglyceride_pseudometabolite  (endoplasmic reticulum)

41. slime dag 16 1 16 1 r0
   dag 16 1 16 1 → 0.508449 c16 1d11 chain + 0.564475 1 2 diacyl sn glycerol pseudometabolite  (endoplasmic reticulum)

42. slime dag 16 1 16 0 r0
   dag 16 1 16 0 → 0.25624 c16 0 chain + 0.254225 c16 1d11 chain + 0.566491 1 2 diacyl sn glycerol pseudometabolite  (endoplasmic reticulum)

43. slime dag 16 0 16 0 r0
   dag 16 0 16 0 → 0.51248 c16 0 chain + 0.568507 1 2 diacyl sn glycerol pseudometabolite  (endoplasmic reticulum)

44. slime dag 16 1 18 3 r0
   dag 16 1 18 3 → 0.254225 c16 1d11 chain + 0.278225 c18 3 chain + 0.588475 1 2 diacyl sn glycerol pseudometabolite  (endoplasmic reticulum)

45. slime dag 16 1 18 2 r0
   dag 16 1 18 2 → 0.254225 c16 1d11 chain + 0.28024 c18 2 chain + 0.590491 1 2 diacyl sn glycerol pseudometabolite  (endoplasmic reticulum)

46. slime dag 16 1 18 1 r0
   dag 16 1 18 1 → 0.254225 c16 1d11 chain + 0.282256 c18 1d11 chain + 0.592507 1 2 diacyl sn glycerol pseudometabolite  (endoplasmic reticulum)

47. slime dag 16 1 18 0 r0
   dag 16 1 18 0 → 0.254225 c16 1d11 chain + 0.284272 c18 0 chain + 0.594522 1 2 diacyl sn glycerol pseudometabolite  (endoplasmic reticulum)

48. slime dag 16 0 18 3 r0
   dag 16 0 18 3 → 0.25624 c16 0 chain + 0.278225 c18 3 chain + 0.590491 1 2 diacyl sn glycerol pseudometabolite  (endoplasmic reticulum)

49. slime dag 16 0 18 2 r0
   dag 16 0 18 2 → 0.25624 c16 0 chain + 0.28024 c18 2 chain + 0.592507 1 2 diacyl sn glycerol pseudometabolite  (endoplasmic reticulum)

50. slime dag 16 0 18 1 r0
   dag 16 0 18 1 → 0.25624 c16 0 chain + 0.282256 c18 1d11 chain + 0.594522 1 2 diacyl sn glycerol pseudometabolite  (endoplasmic reticulum)

51. slime dag 16 1 20 5 r0
   dag 16 1 20 5 → 0.254225 c16 1d11 chain + 0.302225 c20 5 chain + 0.612475 1 2 diacyl sn glycerol pseudometabolite  (endoplasmic reticulum)

52. slime dag 16 1 20 4 r0
   dag 16 1 20 4 → 0.254225 c16 1d11 chain + 0.30424 c20 4 chain + 0.614491 1 2 diacyl sn glycerol pseudometabolite  (endoplasmic reticulum)

53. slime dag 16 0 20 5 r0
   dag 16 0 20 5 → 0.25624 c16 0 chain + 0.302225 c20 5 chain + 0.614491 1 2 diacyl sn glycerol pseudometabolite  (endoplasmic reticulum)

54. slime dag 18 3 18 3 r0
   dag 18 3 18 3 → 0.556449 c18 3 chain + 0.612475 1 2 diacyl sn glycerol pseudometabolite  (endoplasmic reticulum)

55. slime dag 18 3 18 2 r0
   dag 18 3 18 2 → 0.28024 c18 2 chain + 0.278225 c18 3 chain + 0.614491 1 2 diacyl sn glycerol pseudometabolite  (endoplasmic reticulum)

56. slime dag 18 3 18 1 r0
   dag 18 3 18 1 → 0.282256 c18 1d11 chain + 0.278225 c18 3 chain + 0.616507 1 2 diacyl sn glycerol pseudometabolite  (endoplasmic reticulum)

57. slime dag 18 2 18 2 r0
   dag 18 2 18 2 → 0.56048 c18 2 chain + 0.616507 1 2 diacyl sn glycerol pseudometabolite  (endoplasmic reticulum)

58. slime dag 16 1 20 3 r0
   dag 16 1 20 3 → 0.254225 c16 1d11 chain + 0.306256 c20 3 chain + 0.616507 1 2 diacyl sn glycerol pseudometabolite  (endoplasmic reticulum)

59. slime dag 16 0 20 4 r0
   dag 16 0 20 4 → 0.25624 c16 0 chain + 0.30424 c20 4 chain + 0.616507 1 2 diacyl sn glycerol pseudometabolite  (endoplasmic reticulum)

60. slime dag 16 0 20 3 r0
   dag 16 0 20 3 → 0.25624 c16 0 chain + 0.306256 c20 3 chain + 0.618522 1 2 diacyl sn glycerol pseudometabolite  (endoplasmic reticulum)

61. slime dag 18 0 18 3 r0
   dag 18 0 18 3 → 0.284272 c18 0 chain + 0.278225 c18 3 chain + 0.618522 1 2 diacyl sn glycerol pseudometabolite  (endoplasmic reticulum)

62. slime dag 18 0 18 2 r0
   dag 18 0 18 2 → 0.284272 c18 0 chain + 0.28024 c18 2 chain + 0.620538 1 2 diacyl sn glycerol pseudometabolite  (endoplasmic reticulum)

63. slime dag 18 0 18 1 r0
   dag 18 0 18 1 → 0.284272 c18 0 chain + 0.282256 c18 1d11 chain + 0.622554 1 2 diacyl sn glycerol pseudometabolite  (endoplasmic reticulum)

64. slime dag 18 1 18 2 r0
   dag 18 1 18 2 → 0.282256 c18 1d11 chain + 0.28024 c18 2 chain + 0.618522 1 2 diacyl sn glycerol pseudometabolite  (endoplasmic reticulum)

65. slime dag 18 1 18 1 r0
   dag 18 1 18 1 → 0.564512 c18 1d11 chain + 0.620538 1 2 diacyl sn glycerol pseudometabolite  (endoplasmic reticulum)

66. slime dag 18 1 20 5 r0
   dag 18 1 20 5 → 0.282256 c18 1d11 chain + 0.302225 c20 5 chain + 0.640507 1 2 diacyl sn glycerol pseudometabolite  (endoplasmic reticulum)

67. slime dag 18 1 20 4 r0
   dag 18 1 20 4 → 0.282256 c18 1d11 chain + 0.30424 c20 4 chain + 0.642522 1 2 diacyl sn glycerol pseudometabolite  (endoplasmic reticulum)

68. slime dag 18 1 20 3 r0
   dag 18 1 20 3 → 0.282256 c18 1d11 chain + 0.306256 c20 3 chain + 0.644538 1 2 diacyl sn glycerol pseudometabolite  (endoplasmic reticulum)

69. slime dag 20 5 20 4 r0
   dag 20 5 20 4 → 0.30424 c20 4 chain + 0.302225 c20 5 chain + 0.662491 1 2 diacyl sn glycerol pseudometabolite  (endoplasmic reticulum)

70. slime dag 20 5 20 3 r0
   dag 20 5 20 3 → 0.306256 c20 3 chain + 0.302225 c20 5 chain + 0.664507 1 2 diacyl sn glycerol pseudometabolite  (endoplasmic reticulum)

71. slime dag 20 4 20 3 r0
   dag 20 4 20 3 → 0.306256 c20 3 chain + 0.30424 c20 4 chain + 0.666522 1 2 diacyl sn glycerol pseudometabolite  (endoplasmic reticulum)

72. slime dag 20 3 20 3 r0
   dag 20 3 20 3 → 0.612512 c20 3 chain + 0.668538 1 2 diacyl sn glycerol pseudometabolite  (endoplasmic reticulum)

73. slime dag 24 1 16 1 r0
   dag 24 1 16 1 → 0.254225 c16 1d11 chain + 0.36635 c24 1 chain + 0.676601 1 2 diacyl sn glycerol pseudometabolite  (endoplasmic reticulum)

74. slime dag 24 1 16 0 r0
   dag 24 1 16 0 → 0.25624 c16 0 chain + 0.36635 c24 1 chain + 0.678616 1 2 diacyl sn glycerol pseudometabolite  (endoplasmic reticulum)

75. slime dag 24 1 18 1 r0
   dag 24 1 18 1 → 0.282256 c18 1d11 chain + 0.36635 c24 1 chain + 0.704632 1 2 diacyl sn glycerol pseudometabolite  (endoplasmic reticulum)

76. slime dag 24 1 20 4 r0
   dag 24 1 20 4 → 0.30424 c20 4 chain + 0.36635 c24 1 chain + 0.726616 1 2 diacyl sn glycerol pseudometabolite  (endoplasmic reticulum)

77. slime dag 24 1 20 3 r0
   dag 24 1 20 3 → 0.306256 c20 3 chain + 0.36635 c24 1 chain + 0.728632 1 2 diacyl sn glycerol pseudometabolite  (endoplasmic reticulum)

78. slime pc 16 0 16 1 r0
   pc 16 0 16 1 → 0.25624 c16 0 chain + 0.254225 c16 1d11 chain + 0.731547 phosphatidylcholine_pseudometabolite  (endoplasmic reticulum)

79. slime pc 16 1 16 1 r0
   pc 16 1 16 1 → 0.508449 c16 1d11 chain + 0.729531 phosphatidylcholine_pseudometabolite  (endoplasmic reticulum)

80. slime pc 16 1 18 3 r0
   pc 16 1 18 3 → 0.254225 c16 1d11 chain + 0.278225 c18 3 chain + 0.753531 phosphatidylcholine_pseudometabolite  (endoplasmic reticulum)

81. slime pc 16 1 18 2 r0
   pc 16 1 18 2 → 0.254225 c16 1d11 chain + 0.28024 c18 2 chain + 0.755547 phosphatidylcholine_pseudometabolite  (endoplasmic reticulum)

82. slime pc 16 1 18 1 r0
   pc 16 1 18 1 → 0.254225 c16 1d11 chain + 0.282256 c18 1d11 chain + 0.757562 phosphatidylcholine_pseudometabolite  (endoplasmic reticulum)

83. slime pc 16 1 18 0 r0
   pc 16 1 18 0 → 0.254225 c16 1d11 chain + 0.284272 c18 0 chain + 0.759578 phosphatidylcholine_pseudometabolite  (endoplasmic reticulum)

84. slime pc 16 0 18 1 r0
   pc 16 0 18 1 → 0.25624 c16 0 chain + 0.282256 c18 1d11 chain + 0.759578 phosphatidylcholine_pseudometabolite  (endoplasmic reticulum)

85. slime pc 16 1 20 5 r0
   pc 16 1 20 5 → 0.254225 c16 1d11 chain + 0.302225 c20 5 chain + 0.777531 phosphatidylcholine_pseudometabolite  (endoplasmic reticulum)

86. slime pc 16 1 20 4 r0
   pc 16 1 20 4 → 0.254225 c16 1d11 chain + 0.30424 c20 4 chain + 0.779547 phosphatidylcholine_pseudometabolite  (endoplasmic reticulum)

87. slime pc 16 0 20 5 r0
   pc 16 0 20 5 → 0.25624 c16 0 chain + 0.302225 c20 5 chain + 0.779547 phosphatidylcholine_pseudometabolite  (endoplasmic reticulum)

88. slime pc 16 1 20 3 r0
   pc 16 1 20 3 → 0.254225 c16 1d11 chain + 0.306256 c20 3 chain + 0.781562 phosphatidylcholine_pseudometabolite  (endoplasmic reticulum)

89. slime pc 16 0 20 3 r0
   pc 16 0 20 3 → 0.25624 c16 0 chain + 0.306256 c20 3 chain + 0.783578 phosphatidylcholine_pseudometabolite  (endoplasmic reticulum)

90. slime pc 18 1 18 1 r0
   pc 18 1 18 1 → 0.564512 c18 1d11 chain + 0.785593 phosphatidylcholine_pseudometabolite  (endoplasmic reticulum)

91. slime pc 18 1 20 5 r0
   pc 18 1 20 5 → 0.282256 c18 1d11 chain + 0.302225 c20 5 chain + 0.805562 phosphatidylcholine_pseudometabolite  (endoplasmic reticulum)

92. slime pc 18 1 20 4 r0
   pc 18 1 20 4 → 0.282256 c18 1d11 chain + 0.30424 c20 4 chain + 0.807578 phosphatidylcholine_pseudometabolite  (endoplasmic reticulum)

93. slime pc 18 1 20 3 r0
   pc 18 1 20 3 → 0.282256 c18 1d11 chain + 0.306256 c20 3 chain + 0.809593 phosphatidylcholine_pseudometabolite  (endoplasmic reticulum)

94. slime pc 20 5 20 5 r0
   pc 20 5 20 5 → 0.604449 c20 5 chain + 0.825531 phosphatidylcholine_pseudometabolite  (endoplasmic reticulum)

95. slime pc 20 5 20 4 r0
   pc 20 5 20 4 → 0.30424 c20 4 chain + 0.302225 c20 5 chain + 0.827547 phosphatidylcholine_pseudometabolite  (endoplasmic reticulum)

96. slime pc 20 5 20 3 r0
   pc 20 5 20 3 → 0.306256 c20 3 chain + 0.302225 c20 5 chain + 0.829562 phosphatidylcholine_pseudometabolite  (endoplasmic reticulum)

97. slime pc 20 4 20 4 r0
   pc 20 4 20 4 → 0.60848 c20 4 chain + 0.829562 phosphatidylcholine_pseudometabolite  (endoplasmic reticulum)

98. slime pc 20 4 20 3 r0
   pc 20 4 20 3 → 0.306256 c20 3 chain + 0.30424 c20 4 chain + 0.831578 phosphatidylcholine_pseudometabolite  (endoplasmic reticulum)

99. slime pc 20 3 20 3 r0
   pc 20 3 20 3 → 0.612512 c20 3 chain + 0.833593 phosphatidylcholine_pseudometabolite  (endoplasmic reticulum)

100. slime pc 24 1 16 1 r0
   pc 24 1 16 1 → 0.254225 c16 1d11 chain + 0.36635 c24 1 chain + 0.841656 phosphatidylcholine_pseudometabolite  (endoplasmic reticulum)

101. slime pc 24 1 18 1 r0
   pc 24 1 18 1 → 0.282256 c18 1d11 chain + 0.36635 c24 1 chain + 0.869687 phosphatidylcholine_pseudometabolite  (endoplasmic reticulum)

102. slime pc 24 1 20 5 r0
   pc 24 1 20 5 → 0.302225 c20 5 chain + 0.36635 c24 1 chain + 0.889656 phosphatidylcholine_pseudometabolite  (endoplasmic reticulum)

103. slime pc 24 1 20 4 r0
   pc 24 1 20 4 → 0.30424 c20 4 chain + 0.36635 c24 1 chain + 0.891672 phosphatidylcholine_pseudometabolite  (endoplasmic reticulum)

104. slime pc 24 1 20 3 r0
   pc 24 1 20 3 → 0.306256 c20 3 chain + 0.36635 c24 1 chain + 0.893687 phosphatidylcholine_pseudometabolite  (endoplasmic reticulum)

105. slime lpc 16 1 r0
   lpc 16 1 → 0.254225 c16 1d11 chain + 0.494325 2 lysophosphatidylcholine pseudometabolite  (endoplasmic reticulum)

106. slime lpc 16 0 r0
   lpc 16 0 → 0.25624 c16 0 chain + 0.49634 2 lysophosphatidylcholine pseudometabolite  (endoplasmic reticulum)

107. slime lpc 18 3 r0
   lpc 18 3 → 0.278225 c18 3 chain + 0.518325 2 lysophosphatidylcholine pseudometabolite  (endoplasmic reticulum)

108. slime lpc 18 2 r0
   lpc 18 2 → 0.28024 c18 2 chain + 0.52034 2 lysophosphatidylcholine pseudometabolite  (endoplasmic reticulum)

109. slime lpc 18 1 r0
   lpc 18 1 → 0.282256 c18 1d11 chain + 0.522356 2 lysophosphatidylcholine pseudometabolite  (endoplasmic reticulum)

110. slime lpc 18 0 r0
   lpc 18 0 → 0.284272 c18 0 chain + 0.524372 2 lysophosphatidylcholine pseudometabolite  (endoplasmic reticulum)

111. slime lpc 20 5 r0
   lpc 20 5 → 0.302225 c20 5 chain + 0.542325 2 lysophosphatidylcholine pseudometabolite  (endoplasmic reticulum)

112. slime lpc 20 4 r0
   lpc 20 4 → 0.30424 c20 4 chain + 0.54434 2 lysophosphatidylcholine pseudometabolite  (endoplasmic reticulum)

113. slime lpc 20 3 r0
   lpc 20 3 → 0.306256 c20 3 chain + 0.546356 2 lysophosphatidylcholine pseudometabolite  (endoplasmic reticulum)

114. slime lpc 20 1 r0
   lpc 20 1 → 0.310287 c20 1 chain + 0.550387 2 lysophosphatidylcholine pseudometabolite  (endoplasmic reticulum)

115. slime lpc 22 1 r0
   lpc 22 1 → 0.338318 c22 1 chain + 0.578419 2 lysophosphatidylcholine pseudometabolite  (endoplasmic reticulum)

116. slime lpc 22 0 r0
   lpc 22 0 → 0.340334 c22 0 chain + 0.580434 2 lysophosphatidylcholine pseudometabolite  (endoplasmic reticulum)

117. slime lpc 24 1 r0
   lpc 24 1 → 0.36635 c24 1 chain + 0.60645 2 lysophosphatidylcholine pseudometabolite  (endoplasmic reticulum)

118. slime lpc 24 0 r0
   lpc 24 0 → 0.368365 c24 0 chain + 0.608466 2 lysophosphatidylcholine pseudometabolite  (endoplasmic reticulum)

119. slime lpc 26 1 r0
   lpc 26 1 → 0.394381 c26 1 chain + 0.634481 2 lysophosphatidylcholine pseudometabolite  (endoplasmic reticulum)

120. slime lpc 26 0 r0
   lpc 26 0 → 0.396397 c26 0 chain + 0.636497 2 lysophosphatidylcholine pseudometabolite  (endoplasmic reticulum)

121. slime pe 16 0 16 1 r0
   pe 16 0 16 1 → 0.25624 c16 0 chain + 0.254225 c16 1d11 chain + 0.691515 phosphatidylethanolamine_pseudometabolite  (endoplasmic reticulum)

122. slime pe 16 1 16 1 r0
   pe 16 1 16 1 → 0.508449 c16 1d11 chain + 0.6895 phosphatidylethanolamine_pseudometabolite  (endoplasmic reticulum)

123. slime pe 16 1 18 3 r0
   pe 16 1 18 3 → 0.254225 c16 1d11 chain + 0.278225 c18 3 chain + 0.7135 phosphatidylethanolamine_pseudometabolite  (endoplasmic reticulum)

124. slime pe 16 1 18 2 r0
   pe 16 1 18 2 → 0.254225 c16 1d11 chain + 0.28024 c18 2 chain + 0.715515 phosphatidylethanolamine_pseudometabolite  (endoplasmic reticulum)

125. slime pe 16 1 18 1 r0
   pe 16 1 18 1 → 0.254225 c16 1d11 chain + 0.282256 c18 1d11 chain + 0.717531 phosphatidylethanolamine_pseudometabolite  (endoplasmic reticulum)

126. slime pe 16 1 18 0 r0
   pe 16 1 18 0 → 0.254225 c16 1d11 chain + 0.284272 c18 0 chain + 0.719547 phosphatidylethanolamine_pseudometabolite  (endoplasmic reticulum)

127. slime pe 16 0 18 1 r0
   pe 16 0 18 1 → 0.25624 c16 0 chain + 0.282256 c18 1d11 chain + 0.719547 phosphatidylethanolamine_pseudometabolite  (endoplasmic reticulum)

128. slime pe 16 1 20 5 r0
   pe 16 1 20 5 → 0.254225 c16 1d11 chain + 0.302225 c20 5 chain + 0.7375 phosphatidylethanolamine_pseudometabolite  (endoplasmic reticulum)

129. slime pe 16 1 20 4 r0
   pe 16 1 20 4 → 0.254225 c16 1d11 chain + 0.30424 c20 4 chain + 0.739515 phosphatidylethanolamine_pseudometabolite  (endoplasmic reticulum)

130. slime pe 16 0 20 5 r0
   pe 16 0 20 5 → 0.25624 c16 0 chain + 0.302225 c20 5 chain + 0.739515 phosphatidylethanolamine_pseudometabolite  (endoplasmic reticulum)

131. slime pe 16 1 20 3 r0
   pe 16 1 20 3 → 0.254225 c16 1d11 chain + 0.306256 c20 3 chain + 0.741531 phosphatidylethanolamine_pseudometabolite  (endoplasmic reticulum)

132. slime pe 16 0 20 3 r0
   pe 16 0 20 3 → 0.25624 c16 0 chain + 0.306256 c20 3 chain + 0.743547 phosphatidylethanolamine_pseudometabolite  (endoplasmic reticulum)

133. slime pe 18 1 18 1 r0
   pe 18 1 18 1 → 0.564512 c18 1d11 chain + 0.745562 phosphatidylethanolamine_pseudometabolite  (endoplasmic reticulum)

134. slime pe 18 1 20 5 r0
   pe 18 1 20 5 → 0.282256 c18 1d11 chain + 0.302225 c20 5 chain + 0.765531 phosphatidylethanolamine_pseudometabolite  (endoplasmic reticulum)

135. slime pe 18 1 20 4 r0
   pe 18 1 20 4 → 0.282256 c18 1d11 chain + 0.30424 c20 4 chain + 0.767547 phosphatidylethanolamine_pseudometabolite  (endoplasmic reticulum)

136. slime pe 18 1 20 3 r0
   pe 18 1 20 3 → 0.282256 c18 1d11 chain + 0.306256 c20 3 chain + 0.769562 phosphatidylethanolamine_pseudometabolite  (endoplasmic reticulum)

137. slime pe 20 5 20 5 r0
   pe 20 5 20 5 → 0.604449 c20 5 chain + 0.7855 phosphatidylethanolamine_pseudometabolite  (endoplasmic reticulum)

138. slime pe 20 5 20 4 r0
   pe 20 5 20 4 → 0.30424 c20 4 chain + 0.302225 c20 5 chain + 0.787515 phosphatidylethanolamine_pseudometabolite  (endoplasmic reticulum)

139. slime pe 20 5 20 3 r0
   pe 20 5 20 3 → 0.306256 c20 3 chain + 0.302225 c20 5 chain + 0.789531 phosphatidylethanolamine_pseudometabolite  (endoplasmic reticulum)

140. slime pe 20 4 20 4 r0
   pe 20 4 20 4 → 0.60848 c20 4 chain + 0.789531 phosphatidylethanolamine_pseudometabolite  (endoplasmic reticulum)

141. slime pe 20 4 20 3 r0
   pe 20 4 20 3 → 0.306256 c20 3 chain + 0.30424 c20 4 chain + 0.791547 phosphatidylethanolamine_pseudometabolite  (endoplasmic reticulum)

142. slime pe 20 3 20 3 r0
   pe 20 3 20 3 → 0.612512 c20 3 chain + 0.793562 phosphatidylethanolamine_pseudometabolite  (endoplasmic reticulum)

143. slime pe 24 1 16 1 r0
   pe 24 1 16 1 → 0.254225 c16 1d11 chain + 0.36635 c24 1 chain + 0.801625 phosphatidylethanolamine_pseudometabolite  (endoplasmic reticulum)

144. slime pe 24 1 18 1 r0
   pe 24 1 18 1 → 0.282256 c18 1d11 chain + 0.36635 c24 1 chain + 0.829656 phosphatidylethanolamine_pseudometabolite  (endoplasmic reticulum)

145. slime pe 24 1 20 5 r0
   pe 24 1 20 5 → 0.302225 c20 5 chain + 0.36635 c24 1 chain + 0.849625 phosphatidylethanolamine_pseudometabolite  (endoplasmic reticulum)

146. slime pe 24 1 20 4 r0
   pe 24 1 20 4 → 0.30424 c20 4 chain + 0.36635 c24 1 chain + 0.85164 phosphatidylethanolamine_pseudometabolite  (endoplasmic reticulum)

147. slime pe 24 1 20 3 r0
   pe 24 1 20 3 → 0.306256 c20 3 chain + 0.36635 c24 1 chain + 0.853656 phosphatidylethanolamine_pseudometabolite  (endoplasmic reticulum)

148. slime ps 16 0 16 1 r0
   ps 16 0 16 1 → 0.25624 c16 0 chain + 0.254225 c16 1d11 chain + 0.734497 phosphatidylserine_pseudometabolite  (endoplasmic reticulum)

149. slime ps 16 1 16 1 r0
   ps 16 1 16 1 → 0.508449 c16 1d11 chain + 0.732482 phosphatidylserine_pseudometabolite  (endoplasmic reticulum)

150. slime ps 16 1 18 3 r0
   ps 16 1 18 3 → 0.254225 c16 1d11 chain + 0.278225 c18 3 chain + 0.756482 phosphatidylserine_pseudometabolite  (endoplasmic reticulum)

151. slime ps 16 1 18 2 r0
   ps 16 1 18 2 → 0.254225 c16 1d11 chain + 0.28024 c18 2 chain + 0.758497 phosphatidylserine_pseudometabolite  (endoplasmic reticulum)

152. slime ps 16 1 18 1 r0
   ps 16 1 18 1 → 0.254225 c16 1d11 chain + 0.282256 c18 1d11 chain + 0.760513 phosphatidylserine_pseudometabolite  (endoplasmic reticulum)

153. slime ps 16 1 18 0 r0
   ps 16 1 18 0 → 0.254225 c16 1d11 chain + 0.284272 c18 0 chain + 0.762529 phosphatidylserine_pseudometabolite  (endoplasmic reticulum)

154. slime ps 16 0 18 1 r0
   ps 16 0 18 1 → 0.25624 c16 0 chain + 0.282256 c18 1d11 chain + 0.762529 phosphatidylserine_pseudometabolite  (endoplasmic reticulum)

155. slime ps 16 1 20 5 r0
   ps 16 1 20 5 → 0.254225 c16 1d11 chain + 0.302225 c20 5 chain + 0.780482 phosphatidylserine_pseudometabolite  (endoplasmic reticulum)

156. slime ps 16 1 20 4 r0
   ps 16 1 20 4 → 0.254225 c16 1d11 chain + 0.30424 c20 4 chain + 0.782497 phosphatidylserine_pseudometabolite  (endoplasmic reticulum)

157. slime ps 16 0 20 5 r0
   ps 16 0 20 5 → 0.25624 c16 0 chain + 0.302225 c20 5 chain + 0.782497 phosphatidylserine_pseudometabolite  (endoplasmic reticulum)

158. slime ps 16 1 20 3 r0
   ps 16 1 20 3 → 0.254225 c16 1d11 chain + 0.306256 c20 3 chain + 0.784513 phosphatidylserine_pseudometabolite  (endoplasmic reticulum)

159. slime ps 16 0 20 3 r0
   ps 16 0 20 3 → 0.25624 c16 0 chain + 0.306256 c20 3 chain + 0.786529 phosphatidylserine_pseudometabolite  (endoplasmic reticulum)

160. slime ps 18 1 18 1 r0
   ps 18 1 18 1 → 0.564512 c18 1d11 chain + 0.788544 phosphatidylserine_pseudometabolite  (endoplasmic reticulum)

161. slime ps 18 1 20 5 r0
   ps 18 1 20 5 → 0.282256 c18 1d11 chain + 0.302225 c20 5 chain + 0.808513 phosphatidylserine_pseudometabolite  (endoplasmic reticulum)

162. slime ps 18 1 20 4 r0
   ps 18 1 20 4 → 0.282256 c18 1d11 chain + 0.30424 c20 4 chain + 0.810529 phosphatidylserine_pseudometabolite  (endoplasmic reticulum)

163. slime ps 18 1 20 3 r0
   ps 18 1 20 3 → 0.282256 c18 1d11 chain + 0.306256 c20 3 chain + 0.812544 phosphatidylserine_pseudometabolite  (endoplasmic reticulum)

164. slime ps 20 5 20 5 r0
   ps 20 5 20 5 → 0.604449 c20 5 chain + 0.828482 phosphatidylserine_pseudometabolite  (endoplasmic reticulum)

165. slime ps 20 5 20 4 r0
   ps 20 5 20 4 → 0.30424 c20 4 chain + 0.302225 c20 5 chain + 0.830497 phosphatidylserine_pseudometabolite  (endoplasmic reticulum)

166. slime ps 20 5 20 3 r0
   ps 20 5 20 3 → 0.306256 c20 3 chain + 0.302225 c20 5 chain + 0.832513 phosphatidylserine_pseudometabolite  (endoplasmic reticulum)

167. slime ps 20 4 20 4 r0
   ps 20 4 20 4 → 0.60848 c20 4 chain + 0.832513 phosphatidylserine_pseudometabolite  (endoplasmic reticulum)

168. slime ps 20 4 20 3 r0
   ps 20 4 20 3 → 0.306256 c20 3 chain + 0.30424 c20 4 chain + 0.834529 phosphatidylserine_pseudometabolite  (endoplasmic reticulum)

169. slime ps 20 3 20 3 r0
   ps 20 3 20 3 → 0.612512 c20 3 chain + 0.836544 phosphatidylserine_pseudometabolite  (endoplasmic reticulum)

170. slime ps 24 1 16 1 r0
   ps 24 1 16 1 → 0.254225 c16 1d11 chain + 0.36635 c24 1 chain + 0.844607 phosphatidylserine_pseudometabolite  (endoplasmic reticulum)

171. slime ps 24 1 18 1 r0
   ps 24 1 18 1 → 0.282256 c18 1d11 chain + 0.36635 c24 1 chain + 0.872638 phosphatidylserine_pseudometabolite  (endoplasmic reticulum)

172. slime ps 24 1 20 5 r0
   ps 24 1 20 5 → 0.302225 c20 5 chain + 0.36635 c24 1 chain + 0.892607 phosphatidylserine_pseudometabolite  (endoplasmic reticulum)

173. slime ps 24 1 20 4 r0
   ps 24 1 20 4 → 0.30424 c20 4 chain + 0.36635 c24 1 chain + 0.894622 phosphatidylserine_pseudometabolite  (endoplasmic reticulum)

174. slime ps 24 1 20 3 r0
   ps 24 1 20 3 → 0.306256 c20 3 chain + 0.36635 c24 1 chain + 0.896638 phosphatidylserine_pseudometabolite  (endoplasmic reticulum)

175. slime pi 16 0 16 1 r0
   pi 16 0 16 1 [cytoplasm] → 0.25624 c16 0 chain [endoplasmic reticulum] + 0.254225 c16 1d11 chain [endoplasmic reticulum] + 0.809518 1 phosphatidyl myo inositol pseudometabolite [cytoplasm]

176. slime pi 16 1 16 1 r0
   pi 16 1 16 1 [cytoplasm] → 0.508449 c16 1d11 chain [endoplasmic reticulum] + 0.807502 1 phosphatidyl myo inositol pseudometabolite [cytoplasm]

177. slime pi 16 1 18 3 r0
   pi 16 1 18 3 [cytoplasm] → 0.254225 c16 1d11 chain [endoplasmic reticulum] + 0.278225 c18 3 chain [endoplasmic reticulum] + 0.831502 1 phosphatidyl myo inositol pseudometabolite [cytoplasm]

178. slime pi 16 1 18 2 r0
   pi 16 1 18 2 [cytoplasm] → 0.254225 c16 1d11 chain [endoplasmic reticulum] + 0.28024 c18 2 chain [endoplasmic reticulum] + 0.833518 1 phosphatidyl myo inositol pseudometabolite [cytoplasm]

179. slime pi 16 1 18 1 r0
   pi 16 1 18 1 [cytoplasm] → 0.254225 c16 1d11 chain [endoplasmic reticulum] + 0.282256 c18 1d11 chain [endoplasmic reticulum] + 0.835534 1 phosphatidyl myo inositol pseudometabolite [cytoplasm]

180. slime pi 16 1 18 0 r0
   pi 16 1 18 0 [cytoplasm] → 0.254225 c16 1d11 chain [endoplasmic reticulum] + 0.284272 c18 0 chain [endoplasmic reticulum] + 0.837549 1 phosphatidyl myo inositol pseudometabolite [cytoplasm]

181. slime pi 16 0 18 1 r0
   pi 16 0 18 1 [cytoplasm] → 0.25624 c16 0 chain [endoplasmic reticulum] + 0.282256 c18 1d11 chain [endoplasmic reticulum] + 0.837549 1 phosphatidyl myo inositol pseudometabolite [cytoplasm]

182. slime pi 16 1 20 5 r0
   pi 16 1 20 5 [cytoplasm] → 0.254225 c16 1d11 chain [endoplasmic reticulum] + 0.302225 c20 5 chain [endoplasmic reticulum] + 0.855502 1 phosphatidyl myo inositol pseudometabolite [cytoplasm]

183. slime pi 16 1 20 4 r0
   pi 16 1 20 4 [cytoplasm] → 0.254225 c16 1d11 chain [endoplasmic reticulum] + 0.30424 c20 4 chain [endoplasmic reticulum] + 0.857518 1 phosphatidyl myo inositol pseudometabolite [cytoplasm]

184. slime pi 16 0 20 5 r0
   pi 16 0 20 5 [cytoplasm] → 0.25624 c16 0 chain [endoplasmic reticulum] + 0.302225 c20 5 chain [endoplasmic reticulum] + 0.857518 1 phosphatidyl myo inositol pseudometabolite [cytoplasm]

185. slime pi 16 1 20 3 r0
   pi 16 1 20 3 [cytoplasm] → 0.254225 c16 1d11 chain [endoplasmic reticulum] + 0.306256 c20 3 chain [endoplasmic reticulum] + 0.859534 1 phosphatidyl myo inositol pseudometabolite [cytoplasm]

186. slime pi 16 0 20 3 r0
   pi 16 0 20 3 [cytoplasm] → 0.25624 c16 0 chain [endoplasmic reticulum] + 0.306256 c20 3 chain [endoplasmic reticulum] + 0.861549 1 phosphatidyl myo inositol pseudometabolite [cytoplasm]

187. slime pi 18 1 18 1 r0
   pi 18 1 18 1 [cytoplasm] → 0.564512 c18 1d11 chain [endoplasmic reticulum] + 0.863565 1 phosphatidyl myo inositol pseudometabolite [cytoplasm]

188. slime pi 18 1 20 5 r0
   pi 18 1 20 5 [cytoplasm] → 0.282256 c18 1d11 chain [endoplasmic reticulum] + 0.302225 c20 5 chain [endoplasmic reticulum] + 0.883534 1 phosphatidyl myo inositol pseudometabolite [cytoplasm]

189. slime pi 18 1 20 4 r0
   pi 18 1 20 4 [cytoplasm] → 0.282256 c18 1d11 chain [endoplasmic reticulum] + 0.30424 c20 4 chain [endoplasmic reticulum] + 0.885549 1 phosphatidyl myo inositol pseudometabolite [cytoplasm]

190. slime pi 18 1 20 3 r0
   pi 18 1 20 3 [cytoplasm] → 0.282256 c18 1d11 chain [endoplasmic reticulum] + 0.306256 c20 3 chain [endoplasmic reticulum] + 0.887565 1 phosphatidyl myo inositol pseudometabolite [cytoplasm]

191. slime pi 20 5 20 5 r0
   pi 20 5 20 5 [cytoplasm] → 0.604449 c20 5 chain [endoplasmic reticulum] + 0.903502 1 phosphatidyl myo inositol pseudometabolite [cytoplasm]

192. slime pi 20 3 20 3 r0
   pi 20 3 20 3 [cytoplasm] → 0.306256 c20 3 chain [endoplasmic reticulum] + 0.302225 c20 5 chain [endoplasmic reticulum] + 0.907534 1 phosphatidyl myo inositol pseudometabolite [cytoplasm]

193. slime pi 24 1 16 1 r0
   pi 24 1 16 1 [cytoplasm] → 0.254225 c16 1d11 chain [endoplasmic reticulum] + 0.36635 c24 1 chain [endoplasmic reticulum] + 0.919628 1 phosphatidyl myo inositol pseudometabolite [cytoplasm]

194. slime pi 24 1 18 1 r0
   pi 24 1 18 1 [cytoplasm] → 0.282256 c18 1d11 chain [endoplasmic reticulum] + 0.36635 c24 1 chain [endoplasmic reticulum] + 0.947659 1 phosphatidyl myo inositol pseudometabolite [cytoplasm]

195. slime pi 24 1 20 5 r0
   pi 24 1 20 5 [cytoplasm] → 0.302225 c20 5 chain [endoplasmic reticulum] + 0.36635 c24 1 chain [endoplasmic reticulum] + 0.967628 1 phosphatidyl myo inositol pseudometabolite [cytoplasm]

196. slime pi 24 1 20 4 r0
   pi 24 1 20 4 [cytoplasm] → 0.30424 c20 4 chain [endoplasmic reticulum] + 0.36635 c24 1 chain [endoplasmic reticulum] + 0.969643 1 phosphatidyl myo inositol pseudometabolite [cytoplasm]

197. slime pi 24 1 20 3 r0
   pi 24 1 20 3 [cytoplasm] → 0.306256 c20 3 chain [endoplasmic reticulum] + 0.36635 c24 1 chain [endoplasmic reticulum] + 0.971659 1 phosphatidyl myo inositol pseudometabolite [cytoplasm]

198. slime d18 2 d4 8 9me 16 0 r0
   9 methyl hexadecanoyl 4e 8e sphingadienine → 0.549512 ceramide + 0.25624 c16 0 chain  (endoplasmic reticulum)

199. slime glc d18 2 d4 8 9me 16 0 r0
   glycosyl 9 methyl hexadecanoyl 4e 8e sphingadienine [Golgi] → 0.25624 c16 0 chain [endoplasmic reticulum] + 0.711565 glucosylceramide_pseudometabolite [Golgi]